Organism: Oryza sativa Japonica Group
Source: MapMan bin assignment (MapMan store resource 541)

DCMP deaminase (1):
LOC4326895

Deoxyuridine triphosphatase (1):
- LOC4333679 (deoxyuridine 5'-triphosphate nucleotidohydrolase-like)

Deoxyguanidine triphosphatase (1):
- LOC9272141 (uncharacterized LOC9272141)

MapMan bin: Nucleotide metabolism > deoxynucleotides > catabolism
Identifier: 6.3.3
Parent bin: Nucleotide metabolism > deoxynucleotides
Child terms with annotated genes: Nucleotide metabolism > deoxynucleotides > catabolism > dCMP deaminase (1); Nucleotide metabolism > deoxynucleotides > catabolism > deoxyuridine triphosphatase (DUT) (1); Nucleotide metabolism > deoxynucleotides > catabolism > deoxyguanidine triphosphatase (VEN4) (1)
